EMBL GEMs Arenitalea lutea P7 3 5: Other Amino Acid Metabolism
Organism: Arenitalea lutea P7 3 5
3 reactions and 3 genes.
The model file names no subsystems; reactions are grouped by the subsystem or pathway that their identifiers have in BiGG, VMH, KEGG or MetaCyc, so a group may be only a fragment of its pathway.

1. Choline dehydrogenase (CHOLD), EC 1.1.1.1
   Choline + NAD+ => Betaine aldehyde + H+ + NADH  (cytosol)
   Genes: WP_019387402.1

2. D amino acid oxidase (DALAOX), EC 1.4.3.3
   D-Alanine + H2O + O2 => Hydrogen peroxide + Ammonium + Pyruvate  (cytosol)
   Genes: WP_019388236.1

3. G glutamyltransferase (GTMLT), EC 2.3.2.2
   L-Alanine + Reduced glutathione => Cys-Gly + 5 L Glutamyl L alanine  (cytosol)
   Genes: WP_019387485.1